Reactions with no subsystem in Burkholderia multivorans (strain ATCC 17616 / 249) (part 1 of 8)
Subsystem of Path2Models BMID000000142843, a genome-scale metabolic model of Burkholderia multivorans (strain ATCC 17616 / 249). It holds 905 reactions and 951 genes.

1. R05062 (MNXR15891_i), EC 1.1.2.8, 1.1.99.8
   prop-2-ynal + pyrroloquinoline quinol(3-) ⇌ prop-2-yn-1-ol + pyrroloquinoline quinone  (intracellular)
   Genes: BMULJ_05554

2. Cystathionine L-homocysteine-lyase (deaminating) (MNXR14767_i), EC 4.4.1.8
   H2O + cystathionine ⇌ homocysteine zwitterion + NH4(+) + pyruvate  (intracellular)
   Genes: BMULJ_01751

3. RXN0-5219
   NH4(+) + H(+) ⇌ NH4(+)  (intracellular)

4. MNXR23506_i
   NH4(+) ⇌ NH4(+) + H2O  (intracellular)

5. MNXR63351_i
   2 H(+) + H2O + dioxygen + 4-Imidazolone-5-propanoate ⇌ NH4(+) + formate + 4-oxoglutaramate  (intracellular)

6. R09094 (MNXR55423_i)
   H(+) + formate ⇌ CO(2) + H2  (intracellular)
   Genes: BMULJ_00874 or BMULJ_00875 or BMULJ_00876 or BMULJ_00877 or BMULJ_03912 or BMULJ_03913 or BMULJ_03914 or BMULJ_03915 or BMULJ_06076 or MetaCyc_GIYO_4353_MONOMER

7. pyruvate:NAD+ 2-oxidoreductase (CoA-acetylating) (MNXR4132_i), EC 1.2.1.-, 1.2.1.51, 1.2.4.1, 1.8.1.4, 2.3.1.12
   CoA + pyruvate + NAD(+) ⇌ NADH(2-) + CO(2) + acetyl-CoA(4-)  (intracellular)
   Genes: BMULJ_01495 or BMULJ_01807 or BMULJ_01808 or BMULJ_01809 or BMULJ_02119 or BMULJ_02120 or BMULJ_02121 or BMULJ_04552 or MetaCyc_GIYO_3312_MONOMER

8. Acetyl-CoA:carbon-dioxide ligase (ADP-forming) (MNXR48676_i), EC 6.4.1.2
   acetyl-CoA(4-) + Carboxybiotin-carboxyl-carrier protein ⇌ malonyl-CoA(5-) + Holo-[carboxylase]  (intracellular)
   Genes: BMULJ_00457 or BMULJ_00458 or BMULJ_02050 or BMULJ_02887 or BMULJ_03892

9. biotin-carboxyl-carrier-protein:carbon-dioxide ligase (ADP-forming) (MNXR48675_i), EC 6.3.4.14
   ATP + bicarbonate + Holo-[carboxylase] ⇌ Carboxybiotin-carboxyl-carrier protein + ADP + phosphate  (intracellular)
   Genes: BMULJ_00457 or BMULJ_02887 or BMULJ_00458 or BMULJ_02050 or BMULJ_03892

10. MNXR20296_i, EC 2.3.1.57
   H(+) + CoA + Aliphatic-N-Acetyl-Diamines ⇌ an aliphatic α,ω-diamine + acetyl-CoA(4-)  (intracellular)
   Genes: MetaCyc_GIYO_80_MONOMER or MetaCyc_GIYO_2374_MONOMER

11. MNXR63950_i, EC 2.3.1.16, 2.3.1.n11
   CoA + 3-oxo-5,6-dehydrosuberyl-CoA ⇌ acetyl-CoA(4-) + 2,3-dehydroadipyl-CoA  (intracellular)
   Genes: MetaCyc_GIYO_5161_MONOMER or MetaCyc_GIYO_381_MONOMER or MetaCyc_GIYO_771_MONOMER or MetaCyc_GIYO_1871_MONOMER or MetaCyc_GIYO_2679_MONOMER

12. MNXR63951_i, EC 4.2.1.17
   H2O + 2,3-dehydroadipyl-CoA ⇌ 3-hydroxyadipyl-CoA  (intracellular)
   Genes: MetaCyc_GIYO_4002_MONOMER or MetaCyc_GIYO_4375_MONOMER or MetaCyc_GIYO_4853_MONOMER or MetaCyc_GIYO_4854_MONOMER or MetaCyc_GIYO_5045_MONOMER or MetaCyc_GIYO_5311_MONOMER or MetaCyc_GIYO_380_MONOMER or MetaCyc_GIYO_383_MONOMER or MetaCyc_GIYO_492_MONOMER or MetaCyc_GIYO_1571_MONOMER or MetaCyc_GIYO_2211_MONOMER or MetaCyc_GIYO_2678_MONOMER or MetaCyc_GIYO_2859_MONOMER

13. MNXR22325_i, EC 2.3.1.16
   CoA + 3,22-dioxochol-4-en-24-oyl-CoA ⇌ acetyl-CoA(4-) + 3-oxo-23,24-bisnorchol-4-en-22-oyl-CoA  (intracellular)
   Genes: MetaCyc_GIYO_5161_MONOMER or MetaCyc_GIYO_381_MONOMER or MetaCyc_GIYO_771_MONOMER or MetaCyc_GIYO_1871_MONOMER or MetaCyc_GIYO_2679_MONOMER

14. MNXR62678_i, EC 1.3.99.-
   3-oxo-23,24-bisnorchol-4-en-22-oyl-CoA + an oxidized electron acceptor ⇌ 3-oxo-23,24-bisnorchol-4,17(20)-dien-22-oyl-CoA + AH2  (intracellular)

15. MNXR22339_i, EC 4.2.1.-
   3-oxo-23,24-bisnorchol-4,17(20)-dien-22-oyl-CoA + H2O ⇌ 3-oxo-23,24-bisnorchol-4-en-17-ol-22-oyl-CoA  (intracellular)

16. MNXR62679_i, EC 2.3.1.-
   androstenedione + propanoyl-CoA ⇌ 3-oxo-23,24-bisnorchol-4-en-17-ol-22-oyl-CoA  (intracellular)
   Genes: MetaCyc_GIYO_771_MONOMER

17. succinate:acceptor oxidoreductase (MNXR56677_i), EC 1.3.99.1
   AH2 + fumarate(2-) ⇌ succinate(2-) + an oxidized electron acceptor  (intracellular)
   Genes: BMULJ_03864 or BMULJ_03865 or BMULJ_03866 or BMULJ_03867 or BMULJ_05683 or BMULJ_05684 or BMULJ_05685 or BMULJ_05686 or BMULJ_05747 or BMULJ_05998 or MetaCyc_GIYO_1947_MONOMER or MetaCyc_GIYO_5393_MONOMER

18. MNXR62255_i
   2 H(+) + ascorbate + an oxidized electron acceptor ⇌ AH2 + Ascorbate radical  (intracellular)

19. MNXR63289_i
   H(+) + 2-acetyllactate + an oxidized electron acceptor ⇌ CO(2) + butane-2,3-dione + AH2  (intracellular)

20. NADH:acceptor oxidoreductase (MNXR56309_i), EC 1.6.99.3, 1.6.99.5
   H(+) + NADH(2-) + an oxidized electron acceptor ⇌ AH2 + NAD(+)  (intracellular)
   Genes: MetaCyc_GIYO_3688_MONOMER or MetaCyc_GIYO_4573_MONOMER or MetaCyc_GIYO_2225_MONOMER or MetaCyc_GIYO_2228_MONOMER or MetaCyc_GIYO_2229_MONOMER or MetaCyc_GIYO_2230_MONOMER or MetaCyc_GIYO_2231_MONOMER or MetaCyc_GIYO_2232_MONOMER or MetaCyc_GIYO_2233_MONOMER or MetaCyc_GIYO_3270_MONOMER or MetaCyc_GIYO_876_MONOMER

21. MNXR58323_i, EC 1.14.19.-, 1.14.19.6
   2 H2O + linoleate + an oxidized electron acceptor ⇌ AH2 + oleate + dioxygen  (intracellular)
   Genes: MetaCyc_GIYO_5272_MONOMER or MetaCyc_GIYO_2643_MONOMER

22. NADPH:acceptor oxidoreductase (MNXR56260_i), EC 1.6.99.1, 1.6.99.6
   H(+) + NADPH + an oxidized electron acceptor ⇌ AH2 + NADP(+)  (intracellular)
   Genes: MetaCyc_GIYO_4181_MONOMER or MetaCyc_GIYO_4606_MONOMER

23. MNXR62673_i, EC 1.3.99.-
   3-oxochol-4-en-24-oyl-CoA + an oxidized electron acceptor ⇌ 3-oxochol-4,22-dien-24-oyl-CoA + AH2  (intracellular)

24. MNXR22323_i, EC 4.2.1.-
   3-oxochol-4,22-dien-24-oyl-CoA + H2O ⇌ 22-hydroxy-3-oxochol-4-en-24-oyl-CoA  (intracellular)

25. MNXR22324_i, EC 1.1.1.35
   H(+) + NADH(2-) + 3,22-dioxochol-4-en-24-oyl-CoA ⇌ NAD(+) + 22-hydroxy-3-oxochol-4-en-24-oyl-CoA  (intracellular)
   Genes: MetaCyc_GIYO_4924_MONOMER or MetaCyc_GIYO_2680_MONOMER or MetaCyc_GIYO_6147_MONOMER

26. 2-Propyn-1-al:NAD+ oxidoreductase (MNXR15207_i), EC 1.2.1.3
   H2O + prop-2-ynal + NAD(+) ⇌ 2 H(+) + NADH(2-) + propynoate  (intracellular)
   Genes: BMULJ_01737 or BMULJ_02384 or BMULJ_03133 or BMULJ_05065 or BMULJ_05408 or BMULJ_05513

27. 2-Oxoglutarate dehydrogenase complex (MNXR595_i), EC 1.2.1.52, 1.2.4.2, 1.8.1.4, 2.3.1.61
   CoA + 2-oxoglutarate + NAD(+) ⇌ NADH(2-) + CO(2) + succinyl-CoA(5-)  (intracellular)
   Genes: BMULJ_01493 or BMULJ_01494 or BMULJ_01495 or BMULJ_02119 or BMULJ_04552

28. 2-oxoglutarate:[dihydrolipoyllysine-residue succinyltransferase]-lipoyllysine 2-oxidoreductase (decarboxylating, acceptor-succinylating) (MNXR48458_i), EC 1.2.4.2
   2 H(+) + 2-oxoglutarate + Enzyme N6-(lipoyl)lysine ⇌ CO(2) + [Dihydrolipoyllysine-residue succinyltransferase] S-succinyldihydrolipoyllysine  (intracellular)
   Genes: BMULJ_01493 or BMULJ_01494 or BMULJ_01495 or BMULJ_02119 or BMULJ_04552

29. RXN-13158.c (MNXR5662_i), EC 1.1.1.85
   NAD(+) + (2R,3S)-3-isopropylmalate(2-) ⇌ NADH(2-) + CO(2) + 4-methyl-2-oxopentanoate  (intracellular)
   Genes: BMULJ_03884 or MetaCyc_GIYO_3881_MONOMER

30. MNXR61998_i, EC 1.2.4.4
   H(+) + 4-methyl-2-oxopentanoate + an [apo BCAA dehydrogenase E2 protein] N6-lipoyl-L-lysine ⇌ a [apo BCAA dehydrogenase E2 protein] N6-S-[3-methylbutanoyl]dihydrolipoyl-L-lysine + CO(2)  (intracellular)

31. MNXR61993_i, EC 2.3.1.168
   a [apo BCAA dehydrogenase E2 protein] N6-S-[3-methylbutanoyl]dihydrolipoyl-L-lysine + CoA ⇌ an [apo BCAA dehydrogenase E2 protein] N6-dihydrolipoyl-L-lysine + isovaleryl-CoA  (intracellular)

32. MNXR37192_i, EC 2.3.1.168
   2-methylbutanoyl-CoA + an [apo BCAA dehydrogenase E2 protein] N6-dihydrolipoyl-L-lysine ⇌ [lipoamide acyltransferase] N6-S-[2-methylbutanoyl]dihydrolipoyl-L-lysine + CoA  (intracellular)

33. MNXR20554_i, EC 1.2.4.4
   (S)-3-methyl-2-oxovalerate + an [apo BCAA dehydrogenase E2 protein] N6-lipoyl-L-lysine ⇌ [lipoamide acyltransferase] N6-S-[2-methylbutanoyl]dihydrolipoyl-L-lysine + CO(2)  (intracellular)

34. R03758 (MNXR731_i), EC 1.1.1.103
   2 H(+) + L-2-amino-3-oxobutanoate ⇌ ammonioacetone + CO(2)  (intracellular)

35. MNXR62871_i, EC 4.1.1.-
   H(+) + 3-oxo monocarboxylic acid ⇌ CO(2) + methyl ketone  (intracellular)

36. MNXR63219_i
   H(+) + a 2(R)-hydroperoxy fatty acid ⇌ CO(2) + H2O + fatty aldehyde  (intracellular)

37. MNXR63220_i, EC 1.2.1.3
   H2O + fatty aldehyde + NAD(+) ⇌ H(+) + NADH(2-) + fatty acid anion  (intracellular)
   Genes: MetaCyc_GIYO_4057_MONOMER or MetaCyc_GIYO_4928_MONOMER or MetaCyc_GIYO_5062_MONOMER or MetaCyc_GIYO_382_MONOMER or MetaCyc_GIYO_1735_MONOMER or MetaCyc_GIYO_2382_MONOMER or MetaCyc_GIYO_3131_MONOMER or MetaCyc_GIYO_5404_MONOMER or MetaCyc_GIYO_5452_MONOMER or MetaCyc_GIYO_5509_MONOMER

38. MNXR61866_i, EC 2.5.1.26
   fatty acid anion + 1-alkyl-glycerone 3-phosphate ⇌ 1-acylglycerone 3-phosphate + fatty alcohol  (intracellular)
   Genes: MetaCyc_GIYO_3931_MONOMER

39. 3-Acylpyruvate acylhydrolase (MNXR14623_i), EC 3.7.1.5
   H2O + 3-acylpyruvate ⇌ H(+) + pyruvate + fatty acid anion  (intracellular)
   Genes: MetaCyc_GIYO_4065_MONOMER or MetaCyc_GIYO_4362_MONOMER

40. 1,2-Diacyl-sn-glycerol acylhydrolase (MNXR59385_i), EC 3.1.1.-, 3.1.1.3
   H2O + 1,2-diacyl-sn-glycerol ⇌ H(+) + 2-acylglycerol + fatty acid anion  (intracellular)

41. MNXR63184_i
   2-acylglycerol ⇌ a monoacylglycerol  (intracellular)

42. Acyl-CoA hydrolase (MNXR10704_i), EC 3.1.2.18, 3.1.2.19, 3.1.2.20
   H2O + acyl-CoA ⇌ H(+) + CoA + fatty acid anion  (intracellular)
   Genes: MetaCyc_GIYO_2675_MONOMER or MetaCyc_GIYO_1025_MONOMER

43. Acyl phosphate phosphohydrolase (MNXR6741_i), EC 3.6.1.7
   H(+) + fatty acid anion + phosphate ⇌ acyl monophosphate + H2O  (intracellular)
   Genes: MetaCyc_GIYO_5264_MONOMER

44. N-Acyl-D-amino acid amidohydrolase (MNXR7062_i), EC 3.5.1.81
   H2O + a N-acyl-D-amino acid ⇌ fatty acid anion + a D-amino acid  (intracellular)
   Genes: MetaCyc_GIYO_2700_MONOMER or MetaCyc_GIYO_5494_MONOMER

45. Monocarboxylic acid amide amidohydrolase (MNXR35946_i), EC 3.5.1.4
   H2O + monocarboxylic acid amide ⇌ H(+) + NH4(+) + fatty acid anion  (intracellular)
   Genes: MetaCyc_GIYO_3762_MONOMER or MetaCyc_GIYO_868_MONOMER or MetaCyc_GIYO_1273_MONOMER or MetaCyc_GIYO_3428_MONOMER or MetaCyc_GIYO_4417_MONOMER or MetaCyc_GIYO_4498_MONOMER or MetaCyc_GIYO_3079_MONOMER

46. Alkanal,reduced-FMN:oxygen oxidoreductase (1-hydroxylating, luminescing) (MNXR59497_i), EC 1.14.14.3
   2 H(+) + H2O + hnu + flavin mononucleotide + fatty acid anion ⇌ FMNH2 + aldehyde + dioxygen  (intracellular)
   Genes: MetaCyc_GIYO_1109_MONOMER

47. primary_alcohol:NADP+ oxidoreductase (MNXR14636_i), EC 1.1.1.2, 1.1.1.71
   H(+) + aldehyde + NADPH ⇌ NADP(+) + a primary alcohol  (intracellular)
   Genes: MetaCyc_GIYO_130_MONOMER

48. Glycerophosphodiester glycerophosphohydrolase (MNXR59196_i), EC 3.1.4.46
   H2O + glycerol 1-phosphodiester ⇌ H(+) + sn-glycerol 3-phosphate(2-) + a primary alcohol  (intracellular)
   Genes: MetaCyc_GIYO_4174_MONOMER or MetaCyc_GIYO_2950_MONOMER

49. MNXR62107_i, EC 1.8.1.-
   H2O + NAD(+) + a primary alcohol ⇌ H(+) + NADH(2-) + alkyl hydroperoxide  (intracellular)
   Genes: MetaCyc_GIYO_3409_MONOMER or MetaCyc_GIYO_4011_MONOMER or MetaCyc_GIYO_4178_MONOMER or MetaCyc_GIYO_4545_MONOMER or MetaCyc_GIYO_5167_MONOMER or MetaCyc_GIYO_1914_MONOMER

50. MNXR61450_i, EC 1.11.1.15
   [protein]-disulfide + H2O + a primary alcohol ⇌ alkyl hydroperoxide + 2 peptidyl-cysteine  (intracellular)
   Genes: MetaCyc_GIYO_454_MONOMER or MetaCyc_GIYO_4012_MONOMER or MetaCyc_GIYO_1913_MONOMER

51. MNXR63926_i, EC 1.11.1.15
   thioredoxin + alkyl hydroperoxide ⇌ thioredoxin disulfide + H2O + a primary alcohol  (intracellular)
   Genes: MetaCyc_GIYO_1129_MONOMER or MetaCyc_GIYO_4012_MONOMER or MetaCyc_GIYO_1913_MONOMER

52. MNXR61891_i, EC 3.2.1.31
   acceptor beta-D-glucuronoside + H2O ⇌ a primary alcohol + D-glucuronate  (intracellular)

53. alkane,reduced-flavoprotein:oxygen oxidoreductase (RH-hydroxylating) (MNXR59606_i), EC 1.14.14.1
   H2O + an oxidized flavoprotein + a primary alcohol ⇌ a reduced flavoprotein + A + dioxygen  (intracellular)
   Genes: MetaCyc_GIYO_5564_MONOMER or MetaCyc_GIYO_5574_MONOMER or MetaCyc_GIYO_4818_MONOMER

54. MNXR24651_i, EC 1.14.14.-
   H2O + an oxidized flavoprotein + norcotinine ⇌ N'-hydroxymethyl-norcotinine + a reduced flavoprotein + dioxygen  (intracellular)
   Genes: MetaCyc_GIYO_4818_MONOMER

55. MNXR64127_i, EC 1.14.14.1
   N'-hydroxymethyl-norcotinine + H2O + an oxidized flavoprotein ⇌ a reduced flavoprotein + dioxygen + (-)-cotinine  (intracellular)
   Genes: MetaCyc_GIYO_4818_MONOMER

56. MNXR64122_i, EC 1.14.14.1
   5'-hydroxycotinine + H2O + an oxidized flavoprotein ⇌ a reduced flavoprotein + dioxygen + (-)-cotinine  (intracellular)
   Genes: MetaCyc_GIYO_4818_MONOMER

57. MNXR64120_i, EC 1.14.14.1
   H2O + an oxidized flavoprotein + trans-3-hydroxycotinine ⇌ a reduced flavoprotein + dioxygen + (-)-cotinine  (intracellular)
   Genes: MetaCyc_GIYO_4818_MONOMER

58. MNXR24636_i, EC 1.14.14.1
   H2O + an oxidized flavoprotein + 2'-hydroxynicotine ⇌ (S)-nicotine + a reduced flavoprotein + dioxygen  (intracellular)
   Genes: MetaCyc_GIYO_4818_MONOMER

59. MNXR24689_i, EC 1.14.14.1
   (S)-nicotine + a reduced flavoprotein ⇌ nicotine-Δ1'5'-iminium ion + an oxidized flavoprotein  (intracellular)
   Genes: MetaCyc_GIYO_4818_MONOMER

60. MNXR23496_i, EC 1.14.14.1
   H2O + an oxidized flavoprotein + 3,4-dihydroxybenzaldehyde ⇌ a reduced flavoprotein + dioxygen + 4-hydroxybenzaldehyde  (intracellular)
   Genes: MetaCyc_GIYO_4818_MONOMER

61. MNXR23379_i, EC 1.14.14.1
   hydroxyacetone + H2O + an oxidized flavoprotein ⇌ a reduced flavoprotein + acetone + dioxygen  (intracellular)
   Genes: MetaCyc_GIYO_4818_MONOMER

62. MNXR21195_i, EC 1.14.14.1
   H2O + an oxidized flavoprotein + formaldehyde + N-acetylserotonin ⇌ melatonin + a reduced flavoprotein + dioxygen  (intracellular)
   Genes: MetaCyc_GIYO_4818_MONOMER

63. MNXR64130_i, EC 1.14.14.1
   hydroxybupropion + H2O + an oxidized flavoprotein ⇌ a reduced flavoprotein + dioxygen + bupropion  (intracellular)
   Genes: MetaCyc_GIYO_4818_MONOMER

64. MNXR62772_i, EC 1.14.14.1
   D-mannopyranose + H2O + an oxidized flavoprotein ⇌ a reduced flavoprotein + 1,5-anhydro-D-mannitol + dioxygen  (intracellular)
   Genes: MetaCyc_GIYO_4818_MONOMER

65. 1,5-anhydro-D-mannitol:NADP+ oxidoreductase (MNXR8784_i), EC 1.1.1.292
   H(+) + 1,5-anhydro-D-fructose + NADPH ⇌ 1,5-anhydro-D-mannitol + NADP(+)  (intracellular)

66. squalene synthase (MNXR55919_i), EC 2.5.1.21
   H(+) + 2 Farnesyl diphosphate + NADPH ⇌ 2 diphosphate(3-) + squalene + NADP(+)  (intracellular)
   Genes: BMULJ_04178

67. nitric oxide, NADPH2:oxygen oxidoreductase (MNXR3850_i), EC 1.14.12.17
   H(+) + 2 nitrate + NADP(+) ⇌ 2 nitric oxide + 2 dioxygen + NADPH  (intracellular)
   Genes: MetaCyc_GIYO_589_MONOMER or MetaCyc_GIYO_5961_MONOMER

68. R09996 (MNXR21517_i)
   dioxygen + dinitrogen ⇌ 2 nitric oxide  (intracellular)

69. MNXR62051_i, EC 1.7.2.1
   H2O + nitric oxide + ferricytochrome c ⇌ 2 H(+) + nitrite + a reduced c-type cytochrome  (intracellular)
   Genes: MetaCyc_GIYO_4154_MONOMER

70. MNXR61999_i, EC 1.1.2.3
   (S)-lactate + 2 ferricytochrome c ⇌ 2 a reduced c-type cytochrome + pyruvate  (intracellular)
   Genes: MetaCyc_GIYO_1545_MONOMER or MetaCyc_GIYO_5723_MONOMER

71. MNXR61915_i, EC 1.11.1.5
   2 H2O + 2 ferricytochrome c ⇌ 2 a reduced c-type cytochrome + hydrogen peroxide  (intracellular)
   Genes: MetaCyc_GIYO_4072_MONOMER or MetaCyc_GIYO_3877_MONOMER or MetaCyc_GIYO_4230_MONOMER or MetaCyc_GIYO_1328_MONOMER

72. MNXR61920_i, EC 1.1.2.4
   2 H(+) + 2 a reduced c-type cytochrome + pyruvate ⇌ 2 ferricytochrome c + (R)-lactate  (intracellular)
   Genes: MetaCyc_GIYO_587_MONOMER or MetaCyc_GIYO_1379_MONOMER or MetaCyc_GIYO_3144_MONOMER

73. MNXR61449_i, EC 1.10.2.2
   2 a reduced c-type cytochrome + L-glutamine residue ⇌ an ubiquinol + 2 ferricytochrome c  (intracellular)
   Genes: MetaCyc_GIYO_2908_MONOMER

74. MNXR21696_i, EC 2.1.1.64
   H(+) + an ubiquinol + S-adenosyl-L-homocysteine ⇌ S-adenosyl-L-methionine + a demethylated ubiquinol  (intracellular)
   Genes: MetaCyc_GIYO_972_MONOMER

75. S-Adenosyl-L-methionine:unsaturated-phospholipid methyltransferase (cyclizing) (MNXR19362_i), EC 2.1.1.79
   H(+) + S-adenosyl-L-homocysteine + a phospholipid cyclopropane fatty acid ⇌ a phospholipid olefinic fatty acid + S-adenosyl-L-methionine  (intracellular)
   Genes: MetaCyc_GIYO_2531_MONOMER or MetaCyc_GIYO_5688_MONOMER or MetaCyc_GIYO_5692_MONOMER

76. MNXR6043_i, EC 2.1.1.107
   S-adenosyl-L-homocysteine + precorrin-2(7-) ⇌ S-adenosyl-L-methionine + precorrin-1(8-)  (intracellular)
   Genes: MetaCyc_GIYO_1656_MONOMER or MetaCyc_GIYO_1678_MONOMER

77. S-adenosyl-L-methionine:uroporphyrinogen-III C-methyltransferase (MNXR5475_i), EC 2.1.1.107
   H(+) + S-adenosyl-L-homocysteine + precorrin-1(8-) ⇌ S-adenosyl-L-methionine + uroporphyrinogen III(8-)  (intracellular)
   Genes: MetaCyc_GIYO_1656_MONOMER or MetaCyc_GIYO_1678_MONOMER

78. MNXR19361_i, EC 2.1.1.77
   H(+) + S-adenosyl-L-homocysteine + a protein L-β-isoaspartate α-methyl ester ⇌ S-adenosyl-L-methionine + a [protein]-L-β-isoaspartate  (intracellular)
   Genes: MetaCyc_GIYO_757_MONOMER or MetaCyc_GIYO_1790_MONOMER or MetaCyc_GIYO_2350_MONOMER

79. MNXR32316_i, EC 2.1.1.152
   H(+) + S-adenosyl-L-homocysteine + acetate + precorrin-6A ⇌ precorrin-5(8-) + S-adenosyl-L-methionine + H2O  (intracellular)

80. MNXR35271_i, EC 2.1.1.64
   H(+) + S-adenosyl-L-homocysteine + ubiquinol-9 ⇌ S-adenosyl-L-methionine + 3-demethylubiquinol-9  (intracellular)
   Genes: MetaCyc_GIYO_972_MONOMER

81. MNXR22837_i, EC 2.1.1.-
   H(+) + dihydrosterculate + S-adenosyl-L-homocysteine ⇌ S-adenosyl-L-methionine + oleate  (intracellular)
   Genes: MetaCyc_GIYO_2531_MONOMER or MetaCyc_GIYO_5688_MONOMER or MetaCyc_GIYO_5692_MONOMER

82. MNXR13760_i, EC 2.1.1.64
   H(+) + S-adenosyl-L-homocysteine + ubiquinol-6 ⇌ S-adenosyl-L-methionine + 3-demethylubiquinol-6  (intracellular)
   Genes: MetaCyc_GIYO_972_MONOMER

83. S-adenosyl-L-methionine:tRNA 5-methylaminomethyl-2-thiouridine methyltransferase (MNXR59168_i), EC 2.1.1.61
   H(+) + S-adenosyl-L-homocysteine + tRNA containing 5-methylaminomethyl-2-thiouridylate ⇌ S-adenosyl-L-methionine + a tRNA containing 5-aminomethyl-2-thiouridine  (intracellular)
   Genes: MetaCyc_GIYO_3_MONOMER or MetaCyc_GIYO_552_MONOMER

84. 2.1.1.61-RXN (_2.1.1.61-RXN)
   polynucleotide + S-adenosyl-L-methionine ⇌ S-adenosyl-L-homocysteine + tRNA containing 5-methylaminomethyl-2-thiouridylate  (intracellular)
   Genes: MetaCyc_GIYO_552_MONOMER

85. MNXR24134_i
   selenophosphate + tRNA containing 5-methylaminomethyl-2-thiouridylate ⇌ tRNA containing 5-methylaminomethyl-2-selenouridine + unknown  (intracellular)
   Genes: MetaCyc_GIYO_1595_MONOMER

86. MNXR23444_i, EC 1.14.99.40
   H(+) + NADH(2-) + FMNH2 + dioxygen ⇌ 5,6-dimethylbenzimidazole + D-erythrose 4-phosphate(2-) + unknown + NAD(+)  (intracellular)
   Genes: MetaCyc_GIYO_679_MONOMER

87. L-Histidinol:NAD+ oxidoreductase (MNXR2968_i), EC 1.1.1.23
   3 H(+) + 2 NADH(2-) + L-histidine zwitterion ⇌ L-histidinol(1+) + H2O + 2 NAD(+)  (intracellular)
   Genes: BMULJ_02926 or MetaCyc_GIYO_2924_MONOMER

88. MNXR24085_i, EC 1.14.13.1
   2 H(+) + NADH(2-) + 5-chlorosalicylate + dioxygen ⇌ CO(2) + H2O + 4-chlorocatechol + NAD(+)  (intracellular)
   Genes: MetaCyc_GIYO_3960_MONOMER or MetaCyc_GIYO_4067_MONOMER or MetaCyc_GIYO_4468_MONOMER

89. MNXR24084_i, EC 1.14.13.1
   2 H(+) + NADH(2-) + 4-chlorosalicylate + dioxygen ⇌ CO(2) + H2O + 4-chlorocatechol + NAD(+)  (intracellular)
   Genes: MetaCyc_GIYO_3960_MONOMER or MetaCyc_GIYO_4067_MONOMER or MetaCyc_GIYO_4468_MONOMER

90. MNXR55115_i, EC 3.5.1.6
   H(+) + H(+) + 3-ureido-isobutyrate + H2O ⇌ CO(2) + NH4(+) + (R)-3-aminoisobutyric acid zwitterion  (intracellular)

91. MNXR20901_i, EC 1.14.12.13
   H(+) + NADH(2-) + 2-iodobenzoate + dioxygen ⇌ CO(2) + iodide + catechol + NAD(+)  (intracellular)
   Genes: MetaCyc_GIYO_5282_MONOMER

92. MNXR20900_i, EC 1.14.12.13
   H(+) + NADH(2-) + 2-bromobenzoate + dioxygen ⇌ CO(2) + catechol + NAD(+) + bromide  (intracellular)
   Genes: MetaCyc_GIYO_5282_MONOMER

93. MNXR20899_i, EC 1.14.12.13
   H(+) + NADH(2-) + dioxygen + 2-fluorobenzoate ⇌ CO(2) + catechol + NAD(+) + fluoride  (intracellular)
   Genes: MetaCyc_GIYO_5282_MONOMER

94. R02857 (MNXR9911_i), EC 3.8.1.3
   H(+) + glycolate + fluoride ⇌ fluoroacetate + H2O  (intracellular)
   Genes: MetaCyc_GIYO_4485_MONOMER or MetaCyc_GIYO_274_MONOMER

95. MNXR20832_i, EC 1.14.13.1
   2 H(+) + NADH(2-) + 5-methylsalicylate + dioxygen ⇌ CO(2) + H2O + NAD(+) + 4-methylcatechol  (intracellular)
   Genes: MetaCyc_GIYO_3960_MONOMER or MetaCyc_GIYO_4067_MONOMER or MetaCyc_GIYO_4468_MONOMER

96. MNXR11510_i, EC 6.3.4.6
   2 H(+) + urea-1-carboxylate + ADP + phosphate ⇌ urea + CO(2) + H2O + ATP  (intracellular)
   Genes: MetaCyc_GIYO_2885_MONOMER

97. MNXR9219_i, EC 2.1.1.196
   2 H(+) + S-adenosyl-L-methionine + cobalt-precorrin-7 ⇌ CO(2) + S-adenosyl-L-homocysteine + cobalt-precorrin-8x  (intracellular)

98. MNXR37818_i
   cobalt-precorrin-8x ⇌ cobyrinate  (intracellular)

99. MNXR63614_i, EC 6.3.5.11
   2 H2O + 2 ATP + 2 L-glutamine zwitterion + cobyrinate ⇌ 3 H(+) + 2 ADP + 2 L-glutamate + 2 phosphate + cob(II)yrinic acid a,c diamide(4-)  (intracellular)
   Genes: MetaCyc_GIYO_1653_MONOMER or MetaCyc_GIYO_2397_MONOMER

100. MNXR62101_i, EC 1.16.8.1
   3 H(+) + flavin mononucleotide + 2 cob(I)yrinate a,c-diamide ⇌ FMNH2 + 2 cob(II)yrinic acid a,c diamide(4-)  (intracellular)
   Genes: MetaCyc_GIYO_679_MONOMER

101. nitrilotriacetate,FMNH2:oxygen oxidoreductase (glyoxylate-forming) (MNXR61228_i), EC 1.14.14.10
   H2O + ammoniodiacetate + flavin mononucleotide + glyoxylate ⇌ FMNH2 + dioxygen + nitrilotriacetate  (intracellular)
   Genes: MetaCyc_GIYO_5411_MONOMER or MetaCyc_GIYO_4313_MONOMER

102. MNXR55407_i, EC 1.14.14.5
   H(+) + butanal + H2O + flavin mononucleotide + HSO(3)(-) ⇌ FMNH2 + dioxygen + butane-1-sulfonate  (intracellular)
   Genes: MetaCyc_GIYO_4169_MONOMER or MetaCyc_GIYO_5130_MONOMER or MetaCyc_GIYO_1573_MONOMER or MetaCyc_GIYO_5424_MONOMER

103. MNXR55404_i, EC 1.14.14.5
   H(+) + H2O + glycolaldehyde + flavin mononucleotide + HSO(3)(-) ⇌ 2-hydroxyethane-1-sulfonate + FMNH2 + dioxygen  (intracellular)
   Genes: MetaCyc_GIYO_4169_MONOMER or MetaCyc_GIYO_5130_MONOMER or MetaCyc_GIYO_1573_MONOMER or MetaCyc_GIYO_5424_MONOMER

104. MNXR22215_i
   2 Fe(2+) + 2 dioxygen ⇌ 2 Fe(3+) + 2 superoxide  (intracellular)

105. MNXR62621_i
   H(+) + Fe(2+) + hydrogen peroxide ⇌ Fe(3+) + H2O + hydroxyl  (intracellular)

106. MNXR62372_i
   H(+) + 8-oxo-dGTP ⇌ dGTP(3-) + hydroxyl  (intracellular)

107. MNXR62371_i
   H(+) + 8-oxo-GTP ⇌ GTP + hydroxyl  (intracellular)

108. MNXR24366_i
   H2O + dGTP(3-) + an oxidized flavodoxin ⇌ a reduced flavodoxin + GTP  (intracellular)

109. MNXR24365_i
   H2O + dATP + an oxidized flavodoxin ⇌ ATP + a reduced flavodoxin  (intracellular)

110. MNXR24363_i
   H2O + dCTP(3-) + an oxidized flavodoxin ⇌ a reduced flavodoxin + CTP(3-)  (intracellular)

111. MNXR24364_i
   H2O + an oxidized flavodoxin + dUTP(3-) ⇌ UTP (3-) + a reduced flavodoxin  (intracellular)

112. MNXR20356_i, EC 1.18.1.2
   H(+) + an oxidized flavodoxin + NADPH ⇌ a reduced flavodoxin + NADP(+)  (intracellular)
   Genes: MetaCyc_GIYO_182_MONOMER

113. NADPH2:quinone oxidoreductase (MNXR35716_i), EC 1.6.5.5
   a quinone + NADPH ⇌ NADP(+) + semiquinone  (intracellular)
   Genes: MetaCyc_GIYO_4139_MONOMER or MetaCyc_GIYO_5166_MONOMER or MetaCyc_GIYO_1282_MONOMER or MetaCyc_GIYO_1746_MONOMER or MetaCyc_GIYO_2237_MONOMER or MetaCyc_GIYO_2274_MONOMER or MetaCyc_GIYO_5859_MONOMER

114. MNXR32099_i, EC 1.3.1.54
   H(+) + NADPH + precorrin-6A ⇌ NADP(+) + precorrin-6B  (intracellular)
   Genes: MetaCyc_GIYO_1677_MONOMER

115. MNXR3146_i, EC 1.1.1.86
   H(+) + (S)-2-hydroxy-2-ethyl-3-oxobutanoate + NADPH ⇌ (2R,3R)-2,3-dihydroxy-3-methylpentanoate + NADP(+)  (intracellular)
   Genes: MetaCyc_GIYO_2247_MONOMER

116. 2-dehydro-D-gluconate:NADP+ 2-oxidoreductase (MNXR1609_i), EC 1.1.1.274
   H(+) + NADPH + 2,5-didehydro-D-gluconate ⇌ NADP(+) + 2-dehydro-D-gluconate  (intracellular)
   Genes: MetaCyc_GIYO_2494_MONOMER

117. D-Gluconate:acceptor 2-oxidoreductase (MNXR56657_i), EC 1.1.99.3
   AH2 + 2-dehydro-D-gluconate ⇌ D-gluconate + an oxidized electron acceptor  (intracellular)
   Genes: MetaCyc_GIYO_4121_MONOMER or MetaCyc_GIYO_4122_MONOMER

118. MNXR62671_i, EC 1.3.99.-
   AH2 + 3-oxocholest-4,24-dien-26-oyl-CoA ⇌ 3-oxocholest-4-en-26-oyl-CoA + an oxidized electron acceptor  (intracellular)

119. MNXR62670_i, EC 6.2.1.3
   2 H(+) + 3-oxocholest-4-en-26-oate + CoA + ATP ⇌ diphosphate(3-) + AMP + 3-oxocholest-4-en-26-oyl-CoA  (intracellular)
   Genes: MetaCyc_GIYO_5309_MONOMER or MetaCyc_GIYO_390_MONOMER or MetaCyc_GIYO_772_MONOMER or MetaCyc_GIYO_1519_MONOMER or MetaCyc_GIYO_3155_MONOMER or MetaCyc_GIYO_6132_MONOMER

120. MNXR3900_i, EC 3.6.1.-
   H2O + dATP ⇌ H(+) + diphosphate(3-) + dAMP  (intracellular)
   Genes: MetaCyc_GIYO_2684_MONOMER

121. MNXR61858_i, EC 6.2.1.3
   diphosphate(3-) + AMP + a 2,3,4-saturated fatty acyl CoA ⇌ CoA + ATP + a 2,3,4-saturated fatty acid  (intracellular)
   Genes: MetaCyc_GIYO_1874_MONOMER or MetaCyc_GIYO_5309_MONOMER or MetaCyc_GIYO_390_MONOMER or MetaCyc_GIYO_772_MONOMER or MetaCyc_GIYO_1519_MONOMER or MetaCyc_GIYO_3155_MONOMER or MetaCyc_GIYO_6132_MONOMER

122. MNXR2015_i, EC 6.2.1.3
   diphosphate(3-) + AMP + linoleoyl-CoA(4-) ⇌ CoA + linoleate + ATP  (intracellular)
   Genes: MetaCyc_GIYO_5309_MONOMER or MetaCyc_GIYO_390_MONOMER or MetaCyc_GIYO_772_MONOMER or MetaCyc_GIYO_1519_MONOMER or MetaCyc_GIYO_3155_MONOMER or MetaCyc_GIYO_6132_MONOMER

123. MNXR2010_i, EC 6.2.1.3
   diphosphate(3-) + AMP + oleoyl-CoA(4-) ⇌ CoA + ATP + oleate  (intracellular)
   Genes: MetaCyc_GIYO_5309_MONOMER or MetaCyc_GIYO_390_MONOMER or MetaCyc_GIYO_772_MONOMER or MetaCyc_GIYO_1519_MONOMER or MetaCyc_GIYO_3155_MONOMER or MetaCyc_GIYO_6132_MONOMER

124. MNXR22988_i, EC 6.2.1.3
   diphosphate(3-) + AMP + acyl-CoA ⇌ CoA + ATP + oleate  (intracellular)
   Genes: MetaCyc_GIYO_1874_MONOMER or MetaCyc_GIYO_5309_MONOMER or MetaCyc_GIYO_390_MONOMER or MetaCyc_GIYO_772_MONOMER or MetaCyc_GIYO_1519_MONOMER or MetaCyc_GIYO_3155_MONOMER or MetaCyc_GIYO_6132_MONOMER

125. MNXR62631_i, EC 3.1.1.3
   H2O + a dietary all-trans-retinyl ester ⇌ oleate + all-trans-retinol  (intracellular)
   Genes: MetaCyc_GIYO_3843_MONOMER or MetaCyc_GIYO_5150_MONOMER or MetaCyc_GIYO_1296_MONOMER

126. MNXR55353_i, EC 6.2.1.3
   diphosphate(3-) + (Z)-15-tetracosenoyl-CoA + AMP ⇌ CoA + ATP + nervonate  (intracellular)
   Genes: MetaCyc_GIYO_5309_MONOMER or MetaCyc_GIYO_390_MONOMER or MetaCyc_GIYO_772_MONOMER or MetaCyc_GIYO_1519_MONOMER or MetaCyc_GIYO_3155_MONOMER or MetaCyc_GIYO_6132_MONOMER